EMBL GEMs Lactobacillus concavus DSM 17758: Alanine and Aspartate Metabolism
Organism: Lactobacillus concavus DSM 17758
3 reactions and 3 genes.
The model file names no subsystems; reactions are grouped by the subsystem or pathway that their identifiers have in BiGG, VMH, KEGG or MetaCyc, so a group may be only a fragment of its pathway.

reaction | equation | compartment | EC | gene rule | PMID
Alanine racemase | L-Alanine <=> D-Alanine | cytosol | 5.1.1.1 | WP_057825320.1 | -
L-alanine transaminase | 2-Oxoglutarate + L-Alanine <=> L-Glutamate + Pyruvate | cytosol | 2.6.1.2 | WP_057825744.1 | -
L-asparaginase | L-Asparagine + H2O => L-Aspartate + Ammonium | cytosol | 3.5.1.38 | WP_057822667.1 | -

Genes: WP_057825320.1, WP_057825744.1, WP_057822667.1